Methylamine degradation in Flavobacterium cauense R2A-7

Class: One-carbon metabolism. Proteins placed by automatic annotation (unreviewed entries).

Other members. Genes: IP98_00221 (V6S400)
